# Redox homeostasis > glutathione-based redox regulation > glutathione biosynthesis > gamma-glutamyl:cysteine ligase

Organism: Zoysia japonica ssp. nagirizaki
Source: MapMan bin assignment (PLAZA 5.0)

Genes assigned to this bin (2):
- Zjn_sc00016.1.g05210.1.sm.mkhc
- Zjn_sc00129.1.g00640.1.am.mkhc

Identifier: 10.3.1.1
Parent bin: Redox homeostasis > glutathione-based redox regulation > glutathione biosynthesis
